Organism: Colletotrichum tofieldiae. Proteins placed by automatic annotation (unreviewed entries).

Other members. Genes: CT0861_11359 (A0A166ULS6)

Pathway: N(7)-methylguanine-tRNA biosynthesis (trna modification) in Colletotrichum tofieldiae.
